# Lipoic acid metabolism - Arthrobacter gengyunqii
KEGG pathway ageg00785
Organism: Arthrobacter gengyunqii (Prokaryotes > Bacteria > Actinomycetota > Arthrobacter)
Genes are placed on KEGG's reference pathway by orthology. The organism may not use every step.
Class: Metabolism > Metabolism of cofactors and vitamins

Pyruvate oxidation, pyruvate => acetyl-CoA (module M00307, complete in this genome)
Step 1: Pyruvate + Thiamin diphosphate => 2-(alpha-Hydroxyethyl)thiamine diphosphate. Pyruvate + Thiamin diphosphate <=> 2-(alpha-Hydroxyethyl)thiamine diphosphate + CO2 (R00014, EC 1.2.4.1). Catalysed by pyruvate dehydrogenase E1 component: aceE (MUG94_10995).
Step 2: 2-(alpha-Hydroxyethyl)thiamine diphosphate + Enzyme N6-(lipoyl)lysine <=> [Dihydrolipoyllysine-residue acetyltransferase] S-acetyldihydrolipoyllysine + Thiamin diphosphate (R03270, EC 1.2.4.1). Catalysed by pyruvate dehydrogenase E1 component: aceE.
Step 3: [Dihydrolipoyllysine-residue acetyltransferase] S-acetyldihydrolipoyllysine => Acetyl-CoA + Enzyme N6-(dihydrolipoyl)lysine. Acetyl-CoA + Enzyme N6-(dihydrolipoyl)lysine <=> CoA + [Dihydrolipoyllysine-residue acetyltransferase] S-acetyldihydrolipoyllysine (R02569, EC 2.3.1.12). Catalysed by pyruvate dehydrogenase E2 component (dihydrolipoyllysine-residue acetyltransferase): sucB (MUG94_06705).
  Alternative to steps 1-3: Pyruvate => Acetyl-CoA. Pyruvate + CoA + NAD+ <=> Acetyl-CoA + CO2 + NADH + H+ (R00209, EC 1.2.1.104). Catalysed by pyruvate dehydrogenase E1 component: aceE; dihydrolipoyl dehydrogenase: lpdA (MUG94_06710), lpdA (MUG94_09365); pyruvate dehydrogenase E2 component (dihydrolipoyllysine-residue acetyltransferase): sucB.
Step 4: Enzyme N6-(dihydrolipoyl)lysine <=> Enzyme N6-(lipoyl)lysine. Enzyme N6-(dihydrolipoyl)lysine + NAD+ <=> Enzyme N6-(lipoyl)lysine + NADH + H+ (R07618, EC 1.8.1.4). Catalysed by dihydrolipoyl dehydrogenase: lpdA.

Lipoic acid biosynthesis, plants and bacteria, octanoyl-ACP => dihydrolipoyl-E2/H (module M00881, complete in this genome)
Step 1: Octanoyl-[acp] => [Lipoyl-carrier protein E2]-N6-octanoyl-L-lysine. Octanoyl-[acp] + Lipoyl-carrier protein E2 <=> [Lipoyl-carrier protein E2]-N6-octanoyl-L-lysine + Acyl-carrier protein (R12427, EC 2.3.1.181). Catalysed by lipoyl(octanoyl) transferase: lipB (MUG94_06625).
Step 2: [Lipoyl-carrier protein E2]-N6-octanoyl-L-lysine => Enzyme N6-(dihydrolipoyl)lysine. [Lipoyl-carrier protein E2]-N6-octanoyl-L-lysine + [Fe-S] cluster scaffold protein carrying a [4Fe-4S]2+ cluster + 2 S-Adenosyl-L-methionine + 2 Reduced [2Fe-2S] ferredoxin + 8 H+ <=> Enzyme N6-(dihydrolipoyl)lysine + [Fe-S] cluster scaffold protein + 2 Hydrogen sulfide + 4 Fe2+ + 2 L-Methionine + 2 5'-Deoxyadenosine + 2 Oxidized [2Fe-2S] ferredoxin (R12423, EC 2.8.1.8). Catalysed by lipoyl synthase: lipA (MUG94_06620).
Step 3: From the substrate of step 1: Octanoyl-[acp] => [Glycine cleavage system H]-N6-octanoyl-L-lysine. Octanoyl-[acp] + Glycine cleavage system H <=> [Glycine cleavage system H]-N6-octanoyl-L-lysine + Acyl-carrier protein (R12428, EC 2.3.1.181). Catalysed by lipoyl(octanoyl) transferase: lipB.
Step 4: [Glycine cleavage system H]-N6-octanoyl-L-lysine => Dihydrolipoylprotein. [Glycine cleavage system H]-N6-octanoyl-L-lysine + [Fe-S] cluster scaffold protein carrying a [4Fe-4S]2+ cluster + 2 S-Adenosyl-L-methionine + 2 Reduced [2Fe-2S] ferredoxin + 8 H+ <=> Dihydrolipoylprotein + [Fe-S] cluster scaffold protein + 2 Hydrogen sulfide + 4 Fe2+ + 2 L-Methionine + 2 5'-Deoxyadenosine + 2 Oxidized [2Fe-2S] ferredoxin (R12424, EC 2.8.1.8). Catalysed by lipoyl synthase: lipA.

Glycine cleavage system (module M00621, complete in this genome)
Step 1: Glycine + Lipoylprotein <=> [Protein]-S8-aminomethyldihydrolipoyllysine + CO2 (R03425, EC 1.4.4.2). Catalysed by glycine cleavage system P protein (glycine dehydrogenase): gcvP (MUG94_16375).
Step 2: [Protein]-S8-aminomethyldihydrolipoyllysine + Tetrahydrofolate <=> Dihydrolipoylprotein + 5,10-Methylenetetrahydrofolate + Ammonia (R04125, EC 2.1.2.10). Catalysed by glycine cleavage system T protein (aminomethyltransferase): gcvT (MUG94_16370).
Step 3: Dihydrolipoylprotein <=> Lipoylprotein. Dihydrolipoylprotein + NAD+ <=> Lipoylprotein + NADH + H+ (R03815, EC 1.8.1.4). Catalysed by dihydrolipoyl dehydrogenase: lpdA.
Step 4: From the substrate of step 2: Glycine + Tetrahydrofolate => Ammonia + 5,10-Methylenetetrahydrofolate. Glycine + Tetrahydrofolate + NAD+ <=> 5,10-Methylenetetrahydrofolate + Ammonia + CO2 + NADH + H+ (R01221, EC 1.4.1.27). Catalysed by glycine cleavage system P protein (glycine dehydrogenase): gcvP; dihydrolipoyl dehydrogenase: lpdA; glycine cleavage system T protein (aminomethyltransferase): gcvT; glycine cleavage system H protein: gcvH (MUG94_16365).

Further reactions
  Links Enzyme N6-(dihydrolipoyl)lysine + 2-Methylpropanoyl-CoA and [Dihydrolipoyllysine-residue (2-methylpropanoyl)transferase] S-(2-methylpropanoyl)dihydrolipoyllysine. 2-Methylpropanoyl-CoA + Enzyme N6-(dihydrolipoyl)lysine <=> CoA + [Dihydrolipoyllysine-residue (2-methylpropanoyl)transferase] S-(2-methylpropanoyl)dihydrolipoyllysine (R02662, EC 2.3.1.168). Catalysed by 2-oxoisovalerate dehydrogenase E2 component (dihydrolipoyl transacylase): MUG94_05565, MUG94_14535, MUG94_16515.
  Links Enzyme N6-(dihydrolipoyl)lysine + (S)-2-Methylbutanoyl-CoA and [Dihydrolipoyllysine-residue (2-methylpropanoyl)transferase] S-(2-methylbutanoyl)dihydrolipoyllysine. (S)-2-Methylbutanoyl-CoA + Enzyme N6-(dihydrolipoyl)lysine <=> CoA + [Dihydrolipoyllysine-residue (2-methylpropanoyl)transferase] S-(2-methylbutanoyl)dihydrolipoyllysine (R03174, EC 2.3.1.168). Catalysed by 2-oxoisovalerate dehydrogenase E2 component (dihydrolipoyl transacylase): MUG94_05565, MUG94_14535, MUG94_16515.
  Links Enzyme N6-(dihydrolipoyl)lysine + 3-Methylbutanoyl-CoA and [Dihydrolipoyllysine-residue (2-methylpropanoyl)transferase] S-(3-methylbutanoyl)dihydrolipoyllysine. 3-Methylbutanoyl-CoA + Enzyme N6-(dihydrolipoyl)lysine <=> CoA + [Dihydrolipoyllysine-residue (2-methylpropanoyl)transferase] S-(3-methylbutanoyl)dihydrolipoyllysine (R04097, EC 2.3.1.168). Catalysed by 2-oxoisovalerate dehydrogenase E2 component (dihydrolipoyl transacylase): MUG94_05565, MUG94_14535, MUG94_16515.
  2-Oxoglutarate + Thiamin diphosphate => 3-Carboxy-1-hydroxypropyl-ThPP. 2-Oxoglutarate + Thiamin diphosphate <=> 3-Carboxy-1-hydroxypropyl-ThPP + CO2 (R00621, EC 1.2.4.2). Catalysed by multifunctional 2-oxoglutarate metabolism enzyme: MUG94_12345.
  3-Carboxy-1-hydroxypropyl-ThPP + Enzyme N6-(lipoyl)lysine <=> [Dihydrolipoyllysine-residue succinyltransferase] S-succinyldihydrolipoyllysine + Thiamin diphosphate (R03316, EC 1.2.4.2). Catalysed by multifunctional 2-oxoglutarate metabolism enzyme: MUG94_12345.
  Links Thiamin diphosphate + 3-Methyl-2-oxobutanoic acid and 2-Methyl-1-hydroxypropyl-ThPP. 3-Methyl-2-oxobutanoic acid + Thiamin diphosphate <=> 2-Methyl-1-hydroxypropyl-ThPP + CO2 (R07599, EC 1.2.4.4). Catalysed by 2-oxoisovalerate dehydrogenase E1 component subunit alpha: pdhA (MUG94_05555), pdhA (MUG94_14545), pdhA (MUG94_16525); 2-oxoisovalerate dehydrogenase E1 component subunit beta: MUG94_05560, MUG94_14540, MUG94_16520.
  Links 2-Methyl-1-hydroxypropyl-ThPP + Enzyme N6-(lipoyl)lysine and Thiamin diphosphate + [Dihydrolipoyllysine-residue (2-methylpropanoyl)transferase] S-(2-methylpropanoyl)dihydrolipoyllysine. 2-Methyl-1-hydroxypropyl-ThPP + Enzyme N6-(lipoyl)lysine <=> [Dihydrolipoyllysine-residue (2-methylpropanoyl)transferase] S-(2-methylpropanoyl)dihydrolipoyllysine + Thiamin diphosphate (R07600, EC 1.2.4.4). Catalysed by 2-oxoisovalerate dehydrogenase E1 component subunit alpha: pdhA; 2-oxoisovalerate dehydrogenase E1 component subunit beta: MUG94_05560, MUG94_14540, MUG94_16520.
  Links Thiamin diphosphate + 4-Methyl-2-oxopentanoate and 3-Methyl-1-hydroxybutyl-ThPP. 4-Methyl-2-oxopentanoate + Thiamin diphosphate <=> 3-Methyl-1-hydroxybutyl-ThPP + CO2 (R07601, EC 1.2.4.4). Catalysed by 2-oxoisovalerate dehydrogenase E1 component subunit alpha: pdhA; 2-oxoisovalerate dehydrogenase E1 component subunit beta: MUG94_05560, MUG94_14540, MUG94_16520.
  Links 3-Methyl-1-hydroxybutyl-ThPP + Enzyme N6-(lipoyl)lysine and Thiamin diphosphate + [Dihydrolipoyllysine-residue (2-methylpropanoyl)transferase] S-(3-methylbutanoyl)dihydrolipoyllysine. 3-Methyl-1-hydroxybutyl-ThPP + Enzyme N6-(lipoyl)lysine <=> [Dihydrolipoyllysine-residue (2-methylpropanoyl)transferase] S-(3-methylbutanoyl)dihydrolipoyllysine + Thiamin diphosphate (R07602, EC 1.2.4.4). Catalysed by 2-oxoisovalerate dehydrogenase E1 component subunit alpha: pdhA; 2-oxoisovalerate dehydrogenase E1 component subunit beta: MUG94_05560, MUG94_14540, MUG94_16520.
  Links Thiamin diphosphate + (S)-3-Methyl-2-oxopentanoic acid and 2-Methyl-1-hydroxybutyl-ThPP. (S)-3-Methyl-2-oxopentanoic acid + Thiamin diphosphate <=> 2-Methyl-1-hydroxybutyl-ThPP + CO2 (R07603, EC 1.2.4.4). Catalysed by 2-oxoisovalerate dehydrogenase E1 component subunit alpha: pdhA; 2-oxoisovalerate dehydrogenase E1 component subunit beta: MUG94_05560, MUG94_14540, MUG94_16520.
  Links 2-Methyl-1-hydroxybutyl-ThPP + Enzyme N6-(lipoyl)lysine and Thiamin diphosphate + [Dihydrolipoyllysine-residue (2-methylpropanoyl)transferase] S-(2-methylbutanoyl)dihydrolipoyllysine. 2-Methyl-1-hydroxybutyl-ThPP + Enzyme N6-(lipoyl)lysine <=> [Dihydrolipoyllysine-residue (2-methylpropanoyl)transferase] S-(2-methylbutanoyl)dihydrolipoyllysine + Thiamin diphosphate (R07604, EC 1.2.4.4). Catalysed by 2-oxoisovalerate dehydrogenase E1 component subunit alpha: pdhA; 2-oxoisovalerate dehydrogenase E1 component subunit beta: MUG94_05560, MUG94_14540, MUG94_16520.
  [Dihydrolipoyllysine-residue succinyltransferase] S-succinyldihydrolipoyllysine => Succinyl-CoA + Enzyme N6-(dihydrolipoyl)lysine. Succinyl-CoA + Enzyme N6-(dihydrolipoyl)lysine <=> CoA + [Dihydrolipoyllysine-residue succinyltransferase] S-succinyldihydrolipoyllysine (R02570, EC 2.3.1.61). Catalysed by multifunctional 2-oxoglutarate metabolism enzyme: MUG94_12345.
  (R)-Lipoate => Lipoyl-AMP. ATP + (R)-Lipoate <=> Diphosphate + Lipoyl-AMP (R07770, EC 6.3.1.20). Catalysed by lipoate---protein ligase: MUG94_08900.
  Octanoic acid => [Lipoyl-carrier protein E2]-N6-octanoyl-L-lysine. ATP + Octanoic acid + Lipoyl-carrier protein E2 <=> [Lipoyl-carrier protein E2]-N6-octanoyl-L-lysine + AMP + Diphosphate (R12429, EC 6.3.1.20). Catalysed by lipoate---protein ligase: MUG94_08900.
  (R)-Lipoate => Lipoylprotein. ATP + (R)-Lipoate + Glycine cleavage system H <=> Lipoylprotein + AMP + Diphosphate (R12433, EC 6.3.1.20). Catalysed by lipoate---protein ligase: MUG94_08900.
  Dihydrolipoate => Dihydrolipoyl-AMP. ATP + Dihydrolipoate <=> Dihydrolipoyl-AMP + Diphosphate (R12434). Catalysed by lipoate---protein ligase: MUG94_08900.
  (R)-Lipoate => Enzyme N6-(lipoyl)lysine. ATP + (R)-Lipoate + Lipoyl-carrier protein E2 <=> Enzyme N6-(lipoyl)lysine + AMP + Diphosphate (R12449, EC 6.3.1.20). Catalysed by lipoate---protein ligase: MUG94_08900.

Modules complete in this genome
  Glycine cleavage system (M00621)
  Pyruvate oxidation, pyruvate => acetyl-CoA (M00307)
  Lipoic acid biosynthesis, plants and bacteria, octanoyl-ACP => dihydrolipoyl-E2/H (M00881)
